Clusters of the STRING functional association network
Organism: Methanothrix harundinacea 6Ac
Each line gives the genes, then the name.

MHAR_RS00665, MHAR_RS02610, MHAR_RS04490, MHAR_RS04615, MHAR_RS05000, MHAR_RS05200, MHAR_RS05205, MHAR_RS06455, MHAR_RS06530, MHAR_RS07310, MHAR_RS10395, MHAR_RS10400 -> Potassium ion transport, and Arsenite transport
MHAR_RS00665, MHAR_RS06455, MHAR_RS06530, MHAR_RS07310, MHAR_RS10395, MHAR_RS10400 -> Citrate transporter, and Cation/H+ exchanger
MHAR_RS00250, MHAR_RS05210, MHAR_RS08525, MHAR_RS08570, MHAR_RS11140, MHAR_RS11185 -> Sodium:solute symporter family, and Symporter activity
MHAR_RS00100, MHAR_RS00515, zupT, MHAR_RS12080, MHAR_RS12085 -> E1-E2 ATPase, and Cytochrome C biogenesis protein transmembrane region
MHAR_RS04565, MHAR_RS04570, MHAR_RS04575, MHAR_RS04580, MHAR_RS04585, MHAR_RS04590, MHAR_RS04595, MHAR_RS04600, corA, MHAR_RS04610 -> Mixed, incl. MacB, ATP-binding domain, and Cation efflux family
MHAR_RS04565, MHAR_RS04570, MHAR_RS04575, MHAR_RS04580, MHAR_RS04585 -> Mixed, incl. MacB, ATP-binding domain, and Aminoacyltransferase activity
MHAR_RS00345, MHAR_RS00350, MHAR_RS00840, filR1, filI, filR2, MHAR_RS03215, MHAR_RS03220, mscL, MHAR_RS03230, cofH, MHAR_RS12425, cofG, MHAR_RS05845, MHAR_RS07785, MHAR_RS09000, MHAR_RS10410, MHAR_RS11710, MHAR_RS11715, MHAR_RS11720 -> Mixed, incl. Signaling, and F420, menaquinone cofactor biosynthesis
MHAR_RS00840, filR1, filI, filR2, cofH, MHAR_RS12425, cofG, MHAR_RS05845, MHAR_RS07785, MHAR_RS09000, MHAR_RS10410, MHAR_RS11710, MHAR_RS11715, MHAR_RS11720 -> cheY-homologous receiver domain, and Histidine kinase/HSP90-like ATPase
filI, filR2, MHAR_RS12425, MHAR_RS07785, MHAR_RS09000 -> Protein histidine kinase activity
cofH, cofG, MHAR_RS11710, MHAR_RS11715, MHAR_RS11720 -> F420, menaquinone cofactor biosynthesis, and PPM-type phosphatase-like domain
MHAR_RS00965, MHAR_RS06850, MHAR_RS06855, MHAR_RS06860, MHAR_RS06865, MHAR_RS10765 -> Mixed, incl. Alpha/beta hydrolase fold, and External side of plasma membrane
MHAR_RS02150, mreA, MHAR_RS04945, MHAR_RS09180, MHAR_RS09615, MHAR_RS09620, MHAR_RS09625, pcm, MHAR_RS09645, MHAR_RS09660 -> Mixed, incl. Protein repair, and Manganese ion transport
MHAR_RS02150, mreA, MHAR_RS04945, MHAR_RS09180, MHAR_RS09645 -> Mixed, incl. Manganese ion transport, and Helicase HerA, central domain
MHAR_RS09615, MHAR_RS09620, MHAR_RS09625, pcm, MHAR_RS09660 -> Mixed, incl. Protein repair, and Metallo-beta-lactamase domain-containing protein 1
MHAR_RS00950, MHAR_RS00955, MHAR_RS01125, albA, MHAR_RS01890, MHAR_RS01895, MHAR_RS06355, MHAR_RS06360, MHAR_RS12560, MHAR_RS08815, MHAR_RS10405, MHAR_RS10730 -> Mixed, incl. Outer membrane, and HIT domain
MHAR_RS01125, albA, MHAR_RS01890, MHAR_RS01895, MHAR_RS06355, MHAR_RS06360 -> Mixed, incl. HIT domain, and Acetylation
MHAR_RS01155, MHAR_RS01160, MHAR_RS01165, MHAR_RS01170, MHAR_RS01175, MHAR_RS01180, MHAR_RS01185, MHAR_RS01470, MHAR_RS01475, MHAR_RS05595, MHAR_RS05600, bcp, MHAR_RS09165, MHAR_RS09170, MHAR_RS09175, MHAR_RS09730, MHAR_RS09735, MHAR_RS09775, MHAR_RS09780, MHAR_RS09785, MHAR_RS09790, MHAR_RS10155, MHAR_RS11075 -> Mixed, incl. UspA, and NfeD-like, C-terminal domain
MHAR_RS01160, MHAR_RS01165, MHAR_RS01170, MHAR_RS01175, MHAR_RS01180, MHAR_RS01185, MHAR_RS01470, MHAR_RS01475, MHAR_RS09165, MHAR_RS09170, MHAR_RS09175, MHAR_RS11075 -> Mixed, incl. Protein of unknown function DUF1646, and UspA
MHAR_RS01160, MHAR_RS01165, MHAR_RS01170, MHAR_RS01175, MHAR_RS01180, MHAR_RS01185 -> Mixed, incl. Protein of unknown function DUF1646, and Protein of unknown function (DUF1646)
MHAR_RS01470, MHAR_RS01475, MHAR_RS09165, MHAR_RS09170, MHAR_RS09175 -> Mixed, incl. Sugar transporter, conserved site, and Nitroreductase
MHAR_RS01155, MHAR_RS05595, MHAR_RS05600, bcp, MHAR_RS09730, MHAR_RS09735, MHAR_RS09775, MHAR_RS09780, MHAR_RS09785, MHAR_RS09790, MHAR_RS10155 -> Mixed, incl. NfeD-like, C-terminal domain, and UspA
MHAR_RS01155, MHAR_RS09775, MHAR_RS09780, MHAR_RS09785, MHAR_RS09790 -> NfeD-like, C-terminal domain, and UspA
MHAR_RS00070, MHAR_RS01515, MHAR_RS01655, fdhF, MHAR_RS01665, MHAR_RS01915, MHAR_RS01920, MHAR_RS01925, MHAR_RS01930, MHAR_RS02285, mcrB, mcrD, mcrG, mcrA, MHAR_RS02595, mmp10, mcrC, MHAR_RS03125, MHAR_RS03130, MHAR_RS03135, hdrA2, MHAR_RS03275, cdhA, cdhB, cdhC, MHAR_RS04090, MHAR_RS04095, mer, MHAR_RS04880, MHAR_RS05315, MHAR_RS06510, MHAR_RS06580, MHAR_RS06585, MHAR_RS06590, MHAR_RS06595, MHAR_RS06600, MHAR_RS06605, atwA, mtd, mtrH, MHAR_RS08320, cooS, MHAR_RS09900, mtrE, mtrD, mtrC, mtrB, mtrA, MHAR_RS10680, mtrG, MHAR_RS11045, MHAR_RS11745, MHAR_RS11750, MHAR_RS11755, cdhE, cdhD, MHAR_RS11825, cdhB-2, cdhA-2, MHAR_RS11990 -> Methane metabolism
MHAR_RS01655, fdhF, MHAR_RS01665, MHAR_RS02285, mcrB, mcrD, mcrG, mcrA, MHAR_RS02595, mmp10, mcrC, MHAR_RS03125, MHAR_RS03130, hdrA2, MHAR_RS03275, MHAR_RS04090, MHAR_RS04095, mer, MHAR_RS04880, MHAR_RS06510, atwA, mtd, mtrH, mtrE, mtrD, mtrC, mtrB, mtrA, MHAR_RS10680, mtrG, MHAR_RS11045, MHAR_RS11990 -> Methanogenesis, and Oxidoreductase complex
MHAR_RS01655, fdhF, MHAR_RS02285, mcrB, mcrD, mcrG, mcrA, mcrC, MHAR_RS03125, MHAR_RS03130, hdrA2, MHAR_RS04090, MHAR_RS04095, MHAR_RS06510, atwA, mtrH, mtrE, mtrD, mtrC, mtrB, mtrA, MHAR_RS10680, mtrG -> Methanogenesis, and Oxidoreductase complex
MHAR_RS02285, mcrB, mcrD, mcrG, mcrA, mcrC, MHAR_RS06510, atwA, mtrH, mtrE, mtrD, mtrC, mtrB, mtrA, MHAR_RS10680, mtrG -> Tetrahydromethanopterin S-methyltransferase activity, and Alkylthioltransferase activity
MHAR_RS06510, mtrH, mtrE, mtrD, mtrC, mtrB, mtrA, MHAR_RS10680, mtrG -> Tetrahydromethanopterin S-methyltransferase activity
mtrE, mtrD, mtrC, mtrA, mtrG -> Tetrahydromethanopterin S-methyltransferase activity
mcrB, mcrD, mcrG, mcrA, mcrC -> Alkylthioltransferase activity
MHAR_RS01655, fdhF, MHAR_RS03125, MHAR_RS03130, hdrA2 -> 4Fe-4S dicluster domain, and Pyridine nucleotide-disulphide oxidoreductase
MHAR_RS01665, MHAR_RS02595, mmp10, MHAR_RS03275, MHAR_RS04880, MHAR_RS11045 -> Mixed, incl. DnaJ central domain, and Methyltransferase, class B
MHAR_RS00070, MHAR_RS01515, MHAR_RS01915, MHAR_RS01920, MHAR_RS01925, MHAR_RS01930, MHAR_RS03135, cdhA, cdhB, cdhC, MHAR_RS05315, MHAR_RS06580, MHAR_RS06585, MHAR_RS06590, MHAR_RS06595, MHAR_RS06600, MHAR_RS06605, MHAR_RS08320, cooS, MHAR_RS09900, fdhF, MHAR_RS11745, MHAR_RS11750, MHAR_RS11755, cdhE, cdhD, MHAR_RS11825, cdhB-2, cdhA-2 -> Mixed, incl. Methanogenesis, from acetate, and Formylmethanofuran dehydrogenase activity
MHAR_RS00070, MHAR_RS01915, MHAR_RS01920, MHAR_RS01925, MHAR_RS01930, MHAR_RS03135, MHAR_RS06580, MHAR_RS06585, MHAR_RS06590, MHAR_RS06595, MHAR_RS06600, MHAR_RS06605, MHAR_RS09900, fdhF, MHAR_RS11745, MHAR_RS11750, MHAR_RS11755 -> Mixed, incl. Formylmethanofuran dehydrogenase activity, and Molybdopterin cofactor binding
MHAR_RS00070, MHAR_RS01915, MHAR_RS01920, MHAR_RS01925, MHAR_RS01930, MHAR_RS03135, MHAR_RS09900, fdhF, MHAR_RS11745, MHAR_RS11750, MHAR_RS11755 -> Mixed, incl. Formylmethanofuran dehydrogenase activity, and Molybdopterin cofactor binding
MHAR_RS00070, MHAR_RS09900, fdhF, MHAR_RS11745, MHAR_RS11750, MHAR_RS11755 -> Mixed, incl. Molybdopterin cofactor binding, and acetyl-CoA catabolic process
MHAR_RS01915, MHAR_RS01920, MHAR_RS01925, MHAR_RS01930, MHAR_RS03135 -> Formylmethanofuran dehydrogenase activity, and Amidohydrolase 3
MHAR_RS06580, MHAR_RS06585, MHAR_RS06590, MHAR_RS06595, MHAR_RS06600 -> Formylmethanofuran dehydrogenase activity, and Amidohydrolase 3
cdhA, cdhB, cdhC, MHAR_RS08320, cooS, cdhE, cdhD, cdhB-2, cdhA-2 -> Methanogenesis, from acetate
cdhE, cdhD, cdhC, cdhB-2, cdhA-2 -> Methanogenesis, from acetate
MHAR_RS01490, fae, MHAR_RS01735, mfnA, mfnB, MHAR_RS04330, MHAR_RS05450, MHAR_RS06390, MHAR_RS08790, MHAR_RS08795, MHAR_RS08800, MHAR_RS09995, MHAR_RS10435, mch, MHAR_RS11115, ftr, MHAR_RS11985 -> Mixed, incl. Methanofuran metabolic process, and GHMP kinase N-terminal domain
